1-deoxy-D-xylulose 5-phosphate biosynthesis in Okeania hirsuta

Class: Metabolic intermediate biosynthesis. Proteins placed by automatic annotation (unreviewed entries).

Sub-pathway: 1-deoxy-D-xylulose 5-phosphate from D-glyceraldehyde 3-phosphate and pyruvate
Step 1 of 1: 1-deoxy-D-xylulose-5-phosphate synthase (EC 2.2.1.7). Genes: dxs (D5R40_09235, A0A3N6QNN7)
  D-glyceraldehyde 3-phosphate + pyruvate + H(+) = 1-deoxy-D-xylulose 5-phosphate + CO2 [RHEA:12605]
